Porphyrin metabolism - Desulfobulbus oralis
KEGG pathway deo00860
Organism: Desulfobulbus oralis (Prokaryotes > Bacteria > Thermodesulfobacteriota > Desulfobulbus)
Projected from a reference pathway through KEGG orthologs, so not all of it need apply to this organism.
Class: Metabolism > Metabolism of cofactors and vitamins

Cobalamin biosynthesis, cobyrinate a,c-diamide => cobalamin (module M00122, complete in this genome):
1) Cob(II)yrinate a,c diamide => Adenosyl cobyrinate a,c diamide. 2 ATP + 2 Cob(II)yrinate a,c diamide + [Reduced NADPH---hemoprotein reductase] <=> 2 Triphosphate + 2 Adenosyl cobyrinate a,c diamide + [Oxidized NADPH---hemoprotein reductase] (R12184, EC 2.5.1.17). Catalysed by cob(I)alamin adenosyltransferase: CAY53_02645; cob(I)alamin adenosyltransferase: CAY53_09335.
2) Adenosyl cobyrinate a,c diamide => Adenosyl cobyrinate hexaamide. Adenosyl cobyrinate a,c diamide + 4 L-Glutamine + 4 ATP + 4 H2O <=> Adenosyl cobyrinate hexaamide + 4 L-Glutamate + 4 Orthophosphate + 4 ADP (R05225, EC 6.3.5.10). Catalysed by adenosylcobyric acid synthase: CAY53_01765.
3) Adenosyl cobyrinate hexaamide => Adenosyl cobinamide. ATP + Adenosyl cobyrinate hexaamide + (R)-1-Aminopropan-2-ol <=> ADP + Orthophosphate + Adenosyl cobinamide (R07302, EC 6.3.1.10). Catalysed by adenosylcobinamide-phosphate synthase: CAY53_01770.
4) Adenosyl cobinamide => Adenosyl cobinamide phosphate. Adenosyl cobinamide + ATP <=> Adenosyl cobinamide phosphate + ADP (R05221, EC 2.7.1.156). Catalysed by adenosylcobinamide kinase / adenosylcobinamide-phosphate guanylyltransferase: CAY53_00745. Alternatively: Adenosyl cobinamide + GTP <=> Adenosyl cobinamide phosphate + GDP (R06558, EC 2.7.1.156). Catalysed by adenosylcobinamide kinase / adenosylcobinamide-phosphate guanylyltransferase: CAY53_00745.
- Alternative to steps 3-4: Adenosyl cobyrinate hexaamide => Adenosyl cobinamide phosphate. Adenosyl cobyrinate hexaamide + D-1-Aminopropan-2-ol O-phosphate + ATP <=> Adenosyl cobinamide phosphate + ADP + Orthophosphate (R06529, EC 6.3.1.10). Catalysed by adenosylcobinamide-phosphate synthase: CAY53_01770.
5) Adenosyl cobinamide phosphate => Adenosine-GDP-cobinamide. Adenosyl cobinamide phosphate + GTP <=> Adenosine-GDP-cobinamide + Diphosphate (R05222, EC 2.7.7.62). Catalysed by adenosylcobinamide kinase / adenosylcobinamide-phosphate guanylyltransferase: CAY53_00745.
6) New starting compound: Dimethylbenzimidazole => N1-(5-Phospho-alpha-D-ribosyl)-5,6-dimethylbenzimidazole. Nicotinate D-ribonucleotide + Dimethylbenzimidazole <=> Nicotinate + N1-(5-Phospho-alpha-D-ribosyl)-5,6-dimethylbenzimidazole + H+ (R04148, EC 2.4.2.21). Catalysed by nicotinate-nucleotide--dimethylbenzimidazole phosphoribosyltransferase: CAY53_03530.
7) N1-(5-Phospho-alpha-D-ribosyl)-5,6-dimethylbenzimidazole => alpha-Ribazole. N1-(5-Phospho-alpha-D-ribosyl)-5,6-dimethylbenzimidazole + H2O <=> alpha-Ribazole + Orthophosphate (R04594, EC 3.1.3.73). Catalysed by alpha-ribazole phosphatase: CAY53_00735.
8) Adenosine-GDP-cobinamide + alpha-Ribazole => Cobamide coenzyme. Cobamide coenzyme + GMP <=> Adenosine-GDP-cobinamide + alpha-Ribazole (R05223, EC 2.7.8.26). Catalysed by adenosylcobinamide-GDP ribazoletransferase: CAY53_01780, CAY53_00740.

Cobalamin biosynthesis, anaerobic, uroporphyrinogen III => sirohydrochlorin => cobyrinate a,c-diamide (module M00924, partly present):
1) Uroporphyrinogen III => Precorrin 2. 2 S-Adenosyl-L-methionine + Uroporphyrinogen III <=> 2 S-Adenosyl-L-homocysteine + Precorrin 2 (R03194, EC 2.1.1.107). Catalysed by uroporphyrinogen III methyltransferase / synthase: CAY53_00475.
2) Precorrin 2 => Sirohydrochlorin. Precorrin 2 + NAD+ <=> Sirohydrochlorin + NADH + H+ (R03947, EC 1.3.1.76). Catalysed by precorrin-2 dehydrogenase: CAY53_09790.
3) Sirohydrochlorin => Cobalt-sirohydrochlorin. Sirohydrochlorin + Cobalt ion <=> Cobalt-sirohydrochlorin + 2 H+ (R05807, EC 4.99.1.3). Catalysed by sirohydrochlorin cobaltochelatase: CAY53_08680, CAY53_01050.
4) Cobalt-sirohydrochlorin => Cobalt-factor III. Cobalt-sirohydrochlorin + S-Adenosyl-L-methionine <=> Cobalt-factor III + S-Adenosyl-L-homocysteine (R05808, EC 2.1.1.151). Catalysed by precorrin-2/cobalt-factor-2 C20-methyltransferase: CAY53_05210.
5) Cobalt-factor III => Cobalt-precorrin 4. S-Adenosyl-L-methionine + Cobalt-factor III + Reduced acceptor <=> S-Adenosyl-L-homocysteine + Cobalt-precorrin 4 + Acceptor (R11580, EC 2.1.1.272). Catalysed by precorrin-3B C17-methyltransferase / cobalt-factor III methyltransferase: CAY53_05195.
6) Cobalt-precorrin 4 => Cobalt-precorrin 5A. Cobalt-precorrin 4 + S-Adenosyl-L-methionine <=> Cobalt-precorrin 5A + S-Adenosyl-L-homocysteine (R05810, EC 2.1.1.271). Catalysed by precorrin-4/cobalt-precorrin-4 C11-methyltransferase: CAY53_05205.
7) Cobalt-precorrin 5A => Cobalt-precorrin 5B. Cobalt-precorrin 5A + H2O <=> Cobalt-precorrin 5B + Acetaldehyde (R07772, EC 3.7.1.12). Catalysed by cobalt-precorrin 5A hydrolase: CAY53_05200.
8) Cobalt-precorrin 5B => Cobalt-precorrin 6. Cobalt-precorrin 5B + S-Adenosyl-L-methionine <=> Cobalt-precorrin 6 + S-Adenosyl-L-homocysteine (R07773, EC 2.1.1.195). Catalysed by cobalt-precorrin-5B (C1)-methyltransferase: CAY53_05220.
9) Cobalt-precorrin 6 => Cobalt-dihydro-precorrin 6. Reaction R05812. No gene is listed for this step.
10) Cobalt-dihydro-precorrin 6 => Cobalt-precorrin 7. Cobalt-dihydro-precorrin 6 + S-Adenosyl-L-methionine <=> Cobalt-precorrin 7 + S-Adenosyl-L-homocysteine + CO2 (R07774, EC 2.1.1.196). Catalysed by precorrin-6B C5,15-methyltransferase / cobalt-precorrin-6B C5,C15-methyltransferase: CAY53_05215.
11) Cobalt-precorrin 7 => Cobalt-precorrin 8. Cobalt-precorrin 7 + S-Adenosyl-L-methionine <=> Cobalt-precorrin 8 + S-Adenosyl-L-homocysteine (R07775, EC 2.1.1.289). Catalysed by precorrin-6B C5,15-methyltransferase / cobalt-precorrin-6B C5,C15-methyltransferase: CAY53_05215.
12) Cobalt-precorrin 8 <=> Cobyrinate (R05814, EC 5.4.99.60). Catalysed by precorrin-8X/cobalt-precorrin-8 methylmutase: CAY53_05225.
13) Cobyrinate => Cob(II)yrinate a,c diamide. Cobyrinate + 2 L-Glutamine + 2 ATP + 2 H2O <=> Cob(II)yrinate a,c diamide + 2 L-Glutamate + 2 ADP + 2 Orthophosphate (R05815, EC 6.3.5.11). Catalysed by cobyrinic acid a,c-diamide synthase: CAY53_05230, CAY53_09570.

Heme biosynthesis, plants and bacteria, glutamate => heme (module M00121, partly present):
1) L-Glutamate => L-Glutamyl-tRNA(Glu). tRNA(Glu) + L-Glutamate + ATP <=> L-Glutamyl-tRNA(Glu) + Diphosphate + AMP (R05578, EC 6.1.1.17). Catalysed by glutamyl-tRNA synthetase: CAY53_08730.
2) L-Glutamyl-tRNA(Glu) => (S)-4-Amino-5-oxopentanoate. L-Glutamyl-tRNA(Glu) + NADPH + H+ <=> (S)-4-Amino-5-oxopentanoate + tRNA(Glu) + NADP+ (R04109, EC 1.2.1.70). Catalysed by glutamyl-tRNA reductase: CAY53_09800.
3) (S)-4-Amino-5-oxopentanoate => 5-Aminolevulinate. 5-Aminolevulinate <=> (S)-4-Amino-5-oxopentanoate (R02272, EC 5.4.3.8). Catalysed by glutamate-1-semialdehyde 2,1-aminomutase: CAY53_04540.
4) 5-Aminolevulinate => Porphobilinogen. 2 5-Aminolevulinate <=> Porphobilinogen + 2 H2O (R00036, EC 4.2.1.24). Catalysed by porphobilinogen synthase: CAY53_05930.
5) Porphobilinogen => Hydroxymethylbilane. 4 Porphobilinogen + H2O <=> Hydroxymethylbilane + 4 Ammonia (R00084, EC 2.5.1.61). Catalysed by hydroxymethylbilane synthase: CAY53_00480.
6) Hydroxymethylbilane => Uroporphyrinogen III. Hydroxymethylbilane <=> Uroporphyrinogen III + H2O (R03165, EC 4.2.1.75). Catalysed by uroporphyrinogen III methyltransferase / synthase: CAY53_00475.
7) Uroporphyrinogen III => Coproporphyrinogen III. Uroporphyrinogen III <=> Coproporphyrinogen III + 4 CO2 (R03197, EC 4.1.1.37). Catalysed by uroporphyrinogen decarboxylase: CAY53_02465, CAY53_04995.
8) Coproporphyrinogen III => Protoporphyrinogen IX. Reaction R03220 or R06895. No gene is listed for this step.
9) Protoporphyrinogen IX => Protoporphyrin. Protoporphyrinogen IX + 3 Oxygen <=> Protoporphyrin + 3 Hydrogen peroxide (R03222, EC 1.3.3.4). Catalysed by protoporphyrinogen/coproporphyrinogen III oxidase: CAY53_01910.
10) Protoporphyrin => Heme. Protoporphyrin + Fe2+ <=> Heme + 2 H+ (R00310, EC 4.98.1.1). Catalysed by protoporphyrin/coproporphyrin ferrochelatase: CAY53_00550.

Heme biosynthesis, bacteria, glutamyl-tRNA => coproporphyrin III => heme (module M00926, partly present):
1) L-Glutamyl-tRNA(Glu) => (S)-4-Amino-5-oxopentanoate. Reaction R04109 (CAY53_09800), as in step 2 of module M00121.
2) (S)-4-Amino-5-oxopentanoate => 5-Aminolevulinate. Reaction R02272 (CAY53_04540), as in step 3 of module M00121.
3) 5-Aminolevulinate => Porphobilinogen. Reaction R00036 (CAY53_05930), as in step 4 of module M00121.
4) Porphobilinogen => Hydroxymethylbilane. Reaction R00084 (CAY53_00480), as in step 5 of module M00121.
5) Hydroxymethylbilane => Uroporphyrinogen III. Reaction R03165 (CAY53_00475), as in step 6 of module M00121.
6) Uroporphyrinogen III => Coproporphyrinogen III. Reaction R03197 (CAY53_02465, CAY53_04995), as in step 7 of module M00121.
7) Coproporphyrinogen III => Coproporphyrin III. Coproporphyrinogen III + 3 Oxygen <=> Coproporphyrin III + 3 Hydrogen peroxide (R04178, EC 1.3.3.15). Catalysed by protoporphyrinogen/coproporphyrinogen III oxidase: CAY53_01910.
8) Coproporphyrin III => Fe-coproporphyrin III. Fe-coproporphyrin III + 2 H+ <=> Coproporphyrin III + Fe2+ (R11329, EC 4.99.1.9). Catalysed by protoporphyrin/coproporphyrin ferrochelatase: CAY53_00550.
9) Fe-coproporphyrin III => Heme. Reaction R11522. No gene is listed for this step.

Cobalamin biosynthesis, aerobic, uroporphyrinogen III => precorrin 2 => cobyrinate a,c-diamide (module M00925, partly present):
1) Uroporphyrinogen III => Precorrin 2. Reaction R03194 (CAY53_00475), as in step 1 of module M00924.
2) Precorrin 2 => Precorrin 3A. S-Adenosyl-L-methionine + Precorrin 2 <=> S-Adenosyl-L-homocysteine + Precorrin 3A + H+ (R03948, EC 2.1.1.130). Catalysed by precorrin-2/cobalt-factor-2 C20-methyltransferase: CAY53_05210.
3) Precorrin 3A => Precorrin 3B. Reaction R05217. No gene is listed for this step.
4) Precorrin 3B => Precorrin 4. S-Adenosyl-L-methionine + Precorrin 3B <=> S-Adenosyl-L-homocysteine + Precorrin 4 (R05180, EC 2.1.1.131). Catalysed by precorrin-3B C17-methyltransferase / cobalt-factor III methyltransferase: CAY53_05195.
5) Precorrin 4 => Precorrin 5. S-Adenosyl-L-methionine + Precorrin 4 <=> S-Adenosyl-L-homocysteine + Precorrin 5 (R05181, EC 2.1.1.133). Catalysed by precorrin-4/cobalt-precorrin-4 C11-methyltransferase: CAY53_05205.
6) Precorrin 5 => Precorrin 6X. Precorrin 6X + Acetate + S-Adenosyl-L-homocysteine <=> Precorrin 5 + S-Adenosyl-L-methionine + H2O (R05219, EC 2.1.1.152). Catalysed by precorrin-6A synthase: CAY53_08560.
7) Precorrin 6X => Precorrin 6Y. Reaction R05150. No gene is listed for this step.
8) Precorrin 6Y => Precorrin 8X. 2 S-Adenosyl-L-methionine + Precorrin 6Y <=> 2 S-Adenosyl-L-homocysteine + Precorrin 8X + CO2 (R05149, EC 2.1.1.132). Catalysed by precorrin-6B C5,15-methyltransferase / cobalt-precorrin-6B C5,C15-methyltransferase: CAY53_05215.
9) Precorrin 8X <=> Hydrogenobyrinate (R05177, EC 5.4.99.61). Catalysed by precorrin-8X/cobalt-precorrin-8 methylmutase: CAY53_05225.
10) Hydrogenobyrinate => Hydrogenobyrinate a,c diamide. Hydrogenobyrinate + 2 L-Glutamine + 2 ATP + 2 H2O <=> Hydrogenobyrinate a,c diamide + 2 Orthophosphate + 2 L-Glutamate + 2 ADP (R05224, EC 6.3.5.9). Catalysed by cobyrinic acid a,c-diamide synthase: CAY53_05230, CAY53_09570.
11) Hydrogenobyrinate a,c diamide => Cob(II)yrinate a,c diamide. Reaction R05227. No gene is listed for this step.

Further reactions:
- Fe-coproporphyrin III => Heme. Fe-coproporphyrin III + 2 S-Adenosyl-L-methionine <=> Heme + 2 CO2 + 2 5'-Deoxyadenosine + 2 L-Methionine (R12002, EC 1.3.98.6). Catalysed by AdoMet-dependent heme synthase: CAY53_05000.
- Cob(I)yrinate a,c diamide => Adenosyl cobyrinate a,c diamide. Cob(I)yrinate a,c diamide + ATP <=> Adenosyl cobyrinate a,c diamide + Triphosphate (R05220, EC 2.5.1.17). Catalysed by cob(I)alamin adenosyltransferase: CAY53_02645; cob(I)alamin adenosyltransferase: CAY53_09335.
- Uroporphyrinogen I => Coproporphyrinogen I. Uroporphyrinogen I <=> Coproporphyrinogen I + 4 CO2 (R04972, EC 4.1.1.37). Catalysed by uroporphyrinogen decarboxylase: CAY53_02465, CAY53_04995.
- Cobamide coenzyme => Adenosyl cobinamide phosphate. Cobamide coenzyme + H2O <=> Adenosyl cobinamide phosphate + alpha-Ribazole (R12857). Catalysed by adenosylcobalamin phosphodiesterase: CAY53_01785, CAY53_08550.
- Cob(I)alamin => Cobamide coenzyme. ATP + Cob(I)alamin <=> Triphosphate + Cobamide coenzyme (R01492, EC 2.5.1.17). Catalysed by cob(I)alamin adenosyltransferase: CAY53_02645; cob(I)alamin adenosyltransferase: CAY53_09335.
- Cobinamide => Adenosyl cobinamide. ATP + Cobinamide <=> Triphosphate + Adenosyl cobinamide (R07268, EC 2.5.1.17). Catalysed by cob(I)alamin adenosyltransferase: CAY53_02645; cob(I)alamin adenosyltransferase: CAY53_09335.

Modules complete in this genome:
- Cobalamin biosynthesis, cobyrinate a,c-diamide => cobalamin (M00122)
